Selenocysteinyl-tRNA(Sec) biosynthesis in Halorhodospira halochloris

Class: Aminoacyl-tRNA biosynthesis. Proteins placed by automatic annotation (unreviewed entries).

Sub-pathway: L-seryl-tRNA(Sec) from L-serine and tRNA(Sec)
Step 1 of 1: serine--tRNA ligase (EC 6.1.1.11). Genes: serS (HH1059_08270, A0A110B1M8)
  tRNA(Ser) + L-serine + ATP = L-seryl-tRNA(Ser) + AMP + diphosphate + H(+) [RHEA:12292]
  tRNA(Sec) + L-serine + ATP = L-seryl-tRNA(Sec) + AMP + diphosphate + H(+) [RHEA:42580]
